CTP biosynthesis via salvage pathway in Otus sunia

Class: Pyrimidine metabolism. Proteins placed by automatic annotation (unreviewed entries).

Sub-pathway: CTP from cytidine
Step 1 of 3: uridine/cytidine kinase (EC 2.7.1.48). Genes: ENSOSUG00000010210.1 (A0A8C8B4S8), ENSOSUG00000011037.1 (A0A8C8B6Z9), ENSOSUG00000015961.1 (A0A8C8BNS0)
  cytidine + ATP = CMP + ADP + H(+) [RHEA:24674]
  uridine + ATP = UMP + ADP + H(+) [RHEA:16825]
